# Glycine, serine and threonine metabolism - Frateuria aurantia
KEGG pathway fau00260
Organism: Frateuria aurantia (Prokaryotes > Bacteria > other Gammaproteobacteria > Frateuria)
Genes are placed on KEGG's reference pathway by orthology. The organism may not use every step.
Class: Metabolism > Amino acid metabolism

## Threonine biosynthesis, aspartate => homoserine => threonine (module M00018, complete in this genome)
1. L-Aspartate => 4-Phospho-L-aspartate. ATP + L-Aspartate <=> ADP + 4-Phospho-L-aspartate (R00480, EC 2.7.2.4). Catalysed by bifunctional diaminopimelate decarboxylase / aspartate kinase: Fraau_2760.
2. 4-Phospho-L-aspartate => L-Aspartate 4-semialdehyde. L-Aspartate 4-semialdehyde + Orthophosphate + NADP+ <=> 4-Phospho-L-aspartate + NADPH + H+ (R02291, EC 1.2.1.11). Catalysed by aspartate-semialdehyde dehydrogenase: Fraau_0911.
3. L-Aspartate 4-semialdehyde <=> L-Homoserine. L-Homoserine + NAD+ <=> L-Aspartate 4-semialdehyde + NADH + H+ (R01773, EC 1.1.1.3). Catalysed by homoserine dehydrogenase: Fraau_1129, Fraau_3192. Alternatively: L-Homoserine + NADP+ <=> L-Aspartate 4-semialdehyde + NADPH + H+ (R01775, EC 1.1.1.3). Catalysed by homoserine dehydrogenase: Fraau_1129, Fraau_3192.
4. L-Homoserine => O-Phospho-L-homoserine. ATP + L-Homoserine <=> ADP + O-Phospho-L-homoserine (R01771, EC 2.7.1.39). Catalysed by homoserine kinase: Fraau_3193.
5. O-Phospho-L-homoserine => L-Threonine. O-Phospho-L-homoserine + H2O <=> L-Threonine + Orthophosphate (R01466, EC 4.2.3.1). Catalysed by threonine synthase: Fraau_3194.

## Glycine cleavage system (module M00621, complete in this genome)
1. Glycine + Lipoylprotein <=> [Protein]-S8-aminomethyldihydrolipoyllysine + CO2 (R03425, EC 1.4.4.2). Catalysed by glycine cleavage system P protein (glycine dehydrogenase) subunit 1: Fraau_2804; glycine cleavage system P protein (glycine dehydrogenase) subunit 2: Fraau_1531.
2. [Protein]-S8-aminomethyldihydrolipoyllysine + Tetrahydrofolate <=> Dihydrolipoylprotein + 5,10-Methylenetetrahydrofolate + Ammonia (R04125, EC 2.1.2.10). Catalysed by glycine cleavage system T protein (aminomethyltransferase): Fraau_2806.
3. Dihydrolipoylprotein => Lipoylprotein. Dihydrolipoylprotein + NAD+ <=> Lipoylprotein + NADH + H+ (R03815, EC 1.8.1.4). Catalysed by dihydrolipoyl dehydrogenase: Fraau_1674, Fraau_2586, Fraau_2684.
4. From the substrate of step 2: Glycine + Tetrahydrofolate => Ammonia + 5,10-Methylenetetrahydrofolate. Glycine + Tetrahydrofolate + NAD+ <=> 5,10-Methylenetetrahydrofolate + Ammonia + CO2 + NADH + H+ (R01221, EC 1.4.1.27). Catalysed by glycine cleavage system P protein (glycine dehydrogenase) subunit 1: Fraau_2804; glycine cleavage system P protein (glycine dehydrogenase) subunit 2: Fraau_1531; dihydrolipoyl dehydrogenase: Fraau_1674, Fraau_2586, Fraau_2684; glycine cleavage system T protein (aminomethyltransferase): Fraau_2806; glycine cleavage system H protein: Fraau_2805.

## Cysteine biosynthesis, homocysteine + serine => cysteine (module M00338, complete in this genome)
1. L-Serine + L-Homocysteine => L-Cystathionine. L-Serine + L-Homocysteine <=> L-Cystathionine + H2O (R01290, EC 4.2.1.22). Catalysed by cystathionine beta-synthase: Fraau_2990.
2. L-Cystathionine <=> L-Cysteine. L-Cystathionine + H2O <=> L-Cysteine + Ammonia + 2-Oxobutanoate (R01001, EC 4.4.1.1). Catalysed by cystathionine gamma-lyase: Fraau_2839.

## Serine biosynthesis, glycerate-3P => serine (module M00020, partly present)
1. 3-Phospho-D-glycerate <=> 3-Phosphonooxypyruvate. 3-Phospho-D-glycerate + NAD+ <=> 3-Phosphonooxypyruvate + NADH + H+ (R01513, EC 1.1.1.95). Catalysed by D-3-phosphoglycerate dehydrogenase / 2-oxoglutarate reductase: Fraau_2375.
2. 3-Phosphonooxypyruvate <=> O-Phospho-L-serine. O-Phospho-L-serine + 2-Oxoglutarate <=> 3-Phosphonooxypyruvate + L-Glutamate (R04173, EC 2.6.1.52). Catalysed by phosphoserine aminotransferase: Fraau_1191, Fraau_2069.
3. O-Phospho-L-serine => L-Serine. Reaction R00582. No gene is listed for this step.

## Further reactions
- Glycine <=> L-Serine. 5,10-Methylenetetrahydrofolate + Glycine + H2O <=> Tetrahydrofolate + L-Serine (R00945, EC 2.1.2.1). Catalysed by glycine hydroxymethyltransferase: Fraau_0446.
- L-Serine => Pyruvate. L-Serine <=> Pyruvate + Ammonia (R00220, EC 4.3.1.17, 4.3.1.19). Catalysed by L-serine dehydratase: Fraau_1137; threonine dehydratase: Fraau_0174.
- L-Threonine <=> Glycine. L-Threonine <=> Glycine + Acetaldehyde (R00751, EC 4.1.2.48). Catalysed by threonine aldolase: Fraau_2408.
- Glycine <=> L-Allothreonine. L-Allothreonine <=> Glycine + Acetaldehyde (R06171, EC 4.1.2.48). Catalysed by threonine aldolase: Fraau_2408.
- L-Allothreonine => L-2-Amino-3-oxobutanoic acid. L-Allothreonine + NADP+ <=> L-2-Amino-3-oxobutanoic acid + NADPH + H+ (R10851, EC 1.1.1.381). Catalysed by 3-hydroxy acid dehydrogenase / malonic semialdehyde reductase: Fraau_2453.
- L-Threonine => 2-Oxobutanoate. L-Threonine <=> 2-Oxobutanoate + Ammonia (R00996, EC 4.3.1.19). Catalysed by threonine dehydratase: Fraau_0174.
- L-Threonine => L-2-Amino-3-oxobutanoic acid. L-Threonine + NAD+ <=> L-2-Amino-3-oxobutanoic acid + NADH + H+ (R01465, EC 1.1.1.103). Catalysed by threonine 3-dehydrogenase: Fraau_1166.
- L-Serine => L-Cysteine. L-Serine + Hydrogen sulfide <=> L-Cysteine + H2O (R00891, EC 4.2.1.22). Catalysed by cystathionine beta-synthase: Fraau_2990.
- L-Serine => Phosphatidylserine. CDP-diacylglycerol + L-Serine <=> CMP + Phosphatidylserine (R01800, EC 2.7.8.8). Catalysed by CDP-diacylglycerol---serine O-phosphatidyltransferase: Fraau_0477.
- L-Serine => L-Tryptophan. L-Serine + Indoleglycerol phosphate <=> L-Tryptophan + D-Glyceraldehyde 3-phosphate + H2O (R02722, EC 4.2.1.20). Catalysed by tryptophan synthase alpha chain: Fraau_0918; tryptophan synthase beta chain: Fraau_0917.
- D-Glycerate <=> Hydroxypyruvate. D-Glycerate + NAD+ <=> Hydroxypyruvate + NADH + H+ (R01388, EC 1.1.1.81). Catalysed by glyoxylate/hydroxypyruvate/2-ketogluconate reductase: Fraau_0910.
- D-Glycerate <=> Hydroxypyruvate. D-Glycerate + NADP+ <=> Hydroxypyruvate + NADPH + H+ (R01392, EC 1.1.1.79, 1.1.1.81). Catalysed by glyoxylate/hydroxypyruvate/2-ketogluconate reductase: Fraau_0910.
- D-Glycerate => 3-Phospho-D-glycerate. ATP + D-Glycerate <=> ADP + 3-Phospho-D-glycerate (R01514, EC 2.7.1.31). Catalysed by D-glycerate 3-kinase: Fraau_2911.
- D-Glycerate => 2-Phospho-D-glycerate. D-Glycerate + ATP <=> 2-Phospho-D-glycerate + ADP (R08572, EC 2.7.1.165). Catalysed by glycerate 2-kinase: Fraau_2575.
- 2-Phospho-D-glycerate <=> 3-Phospho-D-glycerate (R01518, EC 5.4.2.11). Catalysed by 2,3-bisphosphoglycerate-dependent phosphoglycerate mutase: Fraau_0089.

## Other genes on the map
- Fraau_1164: 2-amino-3-ketobutyrate coenzyme

## Modules complete in this genome
- Cysteine biosynthesis, homocysteine + serine => cysteine (M00338)
- Threonine biosynthesis, aspartate => homoserine => threonine (M00018)
- Glycine cleavage system (M00621)
